EMBL GEMs Arenimonas donghaensis DSM 18148 HO3 R19: Alanine and Aspartate Metabolism
Organism: Arenimonas donghaensis DSM 18148 HO3 R19
7 reactions and 10 genes.
The model file names no subsystems; reactions are grouped by the subsystem or pathway that their identifiers have in BiGG, VMH, KEGG or MetaCyc, so a group may be only a fragment of its pathway.

1. Alanine racemase, EC 5.1.1.1
   L-Alanine <=> D-Alanine  (cytosol)
   Genes: WP_051924262.1

2. D-Amino acid dehydrogenase, EC 1.4.99.1
   D-Alanine + FAD + H2O => FADH2 + Ammonium + Pyruvate  (cytosol)
   Genes: WP_034223217.1

3. L-alanine transaminase, EC 2.6.1.2
   2-Oxoglutarate + L-Alanine <=> L-Glutamate + Pyruvate  (cytosol)
   Genes: WP_034222466.1

4. Aspartate transaminase, EC 2.6.1.1
   2-Oxoglutarate + L-Aspartate <=> L-Glutamate + Oxaloacetate  (cytosol)
   Genes: WP_034222466.1 or WP_034223535.1 or WP_034225608.1

5. L-asparaginase, EC 3.5.1.38
   L-Asparagine + H2O => L-Aspartate + Ammonium  (cytosol)
   Genes: WP_034221630.1 or WP_034221695.1

6. Asparagine synthase (glutamine-hydrolysing), EC 6.3.5.4
   L-Aspartate + ATP + L-Glutamine + H2O => AMP + L-Asparagine + L-Glutamate + H+ + Diphosphate  (cytosol)
   Genes: WP_034224223.1 or WP_034225760.1

7. L-aspartate oxidase, EC 1.4.3.2
   L-Aspartate + H2O + O2 => Hydrogen peroxide + Ammonium + Oxaloacetate  (cytosol)
   Genes: WP_051924449.1

Genes: WP_051924262.1, WP_034222466.1, WP_034221630.1, WP_034221695.1, WP_034224223.1, WP_034225760.1, WP_051924449.1, WP_034223535.1, WP_034225608.1, WP_034223217.1